Pathway: Vitamin digestion and absorption - Aethina tumida (small hive beetle)
KEGG pathway atd04977
Organism: Aethina tumida (small hive beetle) (Eukaryotes > Animals > Insects > Coleoptera)
The steps and any description are KEGG's general ones. This genome's genes are matched to them by orthology.
Class: Organismal Systems > Digestive system

Interactions and regulation (reference wiring, genes placed by orthology)
Key: -> activation, -| inhibition, => induced expression, =| repressed expression, --- binding, -+- dissociation, ..> indirect effect, -/- lost interaction, ... state change.
Cyanocobalamin/Methylcobalamin/Cobamide coenzyme --- 109596732 [CUBN]

Genes
MRP (109607341): multidrug resistance-associated protein 1 isoform X1 [K05665; EC 7.6.2.3]
109597800: scavenger receptor class B member 1 isoform X1 [K13885]
109599695: lysosome membrane protein 2 [K13885]
emp (109600177): scavenger receptor class B member 1 isoform X1 [K13885]
109602167: protein croquemort-like [K13885]
109602770: protein croquemort isoform X3 [K13885]
109604012: scavenger receptor class B member 1-like [K13885]
109604205: scavenger receptor class B member 1 isoform X1 [K13885]
109594509: pancreatic triacylglycerol lipase [K14073; EC 3.1.1.3]
109597128: inactive pancreatic lipase-related protein 1 isoform X1 [K14073; EC 3.1.1.3]
109605325: pancreatic triacylglycerol lipase [K14073; EC 3.1.1.3]
109601688: thiamine transporter 2 [K14610]
109605725: proton-coupled folate transporter isoform X1 [K14613]
109596732: LOW QUALITY PROTEIN: cubilin [K14616]
109604956: phospholipase B1, membrane-associated [K14621; EC 3.1.1.4, 3.1.1.5]
